Gluconeogenesis in Natrarchaeobius halalkaliphilus

Class: Carbohydrate biosynthesis. Proteins placed by automatic annotation (unreviewed entries).

Member: pyruvate, water dikinase (EC 2.7.9.2). Genes: EA462_05835 (A0A3N6N0P7)
  pyruvate + ATP + H2O = phosphoenolpyruvate + AMP + phosphate + 2 H(+) [RHEA:11364]
Member: glucose-6-phosphate isomerase (EC 5.3.1.9). Genes: pgi (EA462_06935, A0A3N6LQ41)
  alpha-D-glucose 6-phosphate = beta-D-fructose 6-phosphate [RHEA:11816]
Member: triose-phosphate isomerase (EC 5.3.1.1). Genes: tpiA (EA462_08300, A0A3N6LM17)
  D-glyceraldehyde 3-phosphate = dihydroxyacetone phosphate [RHEA:18585]
